Organism: Acer truncatum
Source: MapMan bin assignment (PLAZA 5.0)

Genes assigned to this bin (1):
- Atru.chr8.1978

MapMan bin: Protein homeostasis > ubiquitin-proteasome system > N-degron pathways > Arg/N-degron pathway > Arg/N-recognin activities > type-I-residues E3 ubiquitin ligase (PRT6)
Identifier: 19.2.1.2.2.1
Parent bin: Protein homeostasis > ubiquitin-proteasome system > N-degron pathways > Arg/N-degron pathway > Arg/N-recognin activities
